EGFR tyrosine kinase inhibitor resistance - Prionailurus viverrinus (fishing cat)
KEGG pathway pviv01521
Organism: Prionailurus viverrinus (fishing cat) (Eukaryotes > Animals > Mammals > Carnivora)
Projected from a reference pathway through KEGG orthologs, so not all of it need apply to this organism.
Class: Human Diseases > Drug resistance: antineoplastic

Interactions and regulation (reference wiring, genes placed by orthology)
  EGF activates EGFR, the complex of ERBB2 + EGFR and the complex of EGFR + ERBB3.
  The complex of ERBB2 + EGFR activates JAK1/JAK2, SRC, GAB1, PLCG1/PLCG2 and SHC1 group (SHC1, SHC2, SHC3, SHC4).
  SRC activates STAT3 by phosphorylation.
  JAK1/JAK2 activates STAT3 by phosphorylation.
  STAT3 binds STAT3.
  GAB1 activates PIK3CD group (PIK3CD, PIK3CB, PIK3CA, PIK3R2, PIK3R1, PIK3R3).
  PIK3CD group activates Phosphatidylinositol-3,4,5-trisphosphate.
  Phosphatidylinositol-3,4,5-trisphosphate activates AKT2/AKT3/AKT1.
  AKT2/AKT3/AKT1 activates MTOR by phosphorylation.
  AKT2/AKT3/AKT1 inhibits BAD, GSK3B and FOXO3 by phosphorylation.
  FOXO3 induces expression of BCL2L11.
  MTOR activates RPS6KB2/RPS6KB1 by phosphorylation.
  MTOR inhibits EIF4EBP1 by phosphorylation.
  RPS6KB2/RPS6KB1 activates RPS6/125151839 [RP-S6e]/125152371 [RP-S6e].
  EIF4EBP1 inhibits EIF4E group (EIF4E, EIF4E1B, EIF4E2, 125157328 [EIF4E], 125171739 [EIF4E]).
  SHC1 group activates GRB2.
  GRB2 activates SOS1/SOS2.
  SOS1/SOS2 activates HRAS/KRAS/NRAS.
  HRAS/KRAS/NRAS activates BRAF/RAF1/ARAF.
  BRAF/RAF1/ARAF activates MAP2K1/MAP2K2 by phosphorylation.
  MAP2K1/MAP2K2 activates MAPK1/MAPK3 by phosphorylation.
  MAPK1/MAPK3 inhibits BCL2L11 by phosphorylation.
  BCL2L11 activates BAX.
  BCL2L11 inhibits BCL2L1 and BCL2.
  BCL2L1 inhibits BAX.
  BCL2 inhibits BAX.
  PLCG1/PLCG2 activates Diacylglycerol.
  Diacylglycerol activates PRKCA/PRKCB/PRKCG.
  PRKCA/PRKCB/PRKCG indirectly activates BRAF/RAF1/ARAF.
  EGFR activates JAK1/JAK2, SRC, GAB1, PLCG1/PLCG2 and SHC1 group.
  The complex of EGFR + ERBB3 activates JAK1/JAK2, SRC, GAB1, PLCG1/PLCG2 and SHC1 group.
  TGFA activates EGFR, the complex of ERBB2 + EGFR and the complex of EGFR + ERBB3.
  Gefitinib (JP19/USAN/INN) inhibits EGFR (this link is lost in the disease state).
  Erlotinib (INN) inhibits EGFR (this link is lost in the disease state).
  NRG1/NRG2 activates the complex of EGFR + ERBB3 and the complex of ERBB3 + ERBB2.
  The complex of ERBB3 + ERBB2 activates JAK1/JAK2, SRC, GAB1, PLCG1/PLCG2 and SHC1 group.
  PTEN inhibits Phosphatidylinositol-3,4,5-trisphosphate (this link is lost in the disease state).
  HGF activates the complex of MET + ERBB3 and MET.
  MET activates ERBB3 by phosphorylation.
  MET activates JAK1/JAK2, SRC, GAB1, PLCG1/PLCG2 and SHC1 group.
  The complex of MET + ERBB3 activates JAK1/JAK2, SRC, GAB1, PLCG1/PLCG2 and SHC1 group.
  IGF1 activates IGF1R.
  IGF1R activates JAK1/JAK2, SRC, GAB1, PLCG1/PLCG2 and SHC1 group.
  VEGFA activates KDR.
  KDR activates JAK1/JAK2, SRC, GAB1, PLCG1/PLCG2 and SHC1 group.
  PDGFA group (PDGFA, PDGFB, PDGFD, PDGFC) activates PDGFRA/PDGFRB.
  PDGFRA/PDGFRB activates JAK1/JAK2, SRC, GAB1, PLCG1/PLCG2 and SHC1 group.
  NF1 inhibits HRAS/KRAS/NRAS (this link is lost in the disease state).
  FGF2 activates FGFR2/FGFR3.
  FGFR2/FGFR3 activates JAK1/JAK2, SRC, GAB1, PLCG1/PLCG2 and SHC1 group.
  GAS6 activates AXL.
  AXL activates JAK1/JAK2, SRC, GAB1, PLCG1/PLCG2 and SHC1 group.
  IL6 activates IL6R.
  IL6R activates JAK1/JAK2, SRC, GAB1, PLCG1/PLCG2 and SHC1 group.

Genes
  PIK3CD (125172980): phosphatidylinositol 4,5-bisphosphate 3-kinase catalytic subunit delta isoform isoform X1 [K00922; EC 2.7.1.153]
  PIK3CB (125174838): phosphatidylinositol 4,5-bisphosphate 3-kinase catalytic subunit beta isoform [K00922; EC 2.7.1.153]
  PIK3CA (125175184): phosphatidylinositol 4,5-bisphosphate 3-kinase catalytic subunit alpha isoform [K00922; EC 2.7.1.153]
  PTEN (125147837): phosphatidylinositol 3,4,5-trisphosphate 3-phosphatase and dual-specificity protein phosphatase PTEN isoform X1 [K01110; EC 3.1.3.16, 3.1.3.48, 3.1.3.67]
  PLCG1 (125161716): 1-phosphatidylinositol 4,5-bisphosphate phosphodiesterase gamma-1 isoform X1 [K01116; EC 3.1.4.11]
  BAD (125176067): bcl2-associated agonist of cell death [K02158]
  BAX (125152529): apoptosis regulator BAX [K02159]
  BCL2 (125149087): apoptosis regulator Bcl-2 isoform X1 [K02161]
  PIK3R2 (125150373): phosphatidylinositol 3-kinase regulatory subunit beta [K02649]
  PIK3R1 (125161995): phosphatidylinositol 3-kinase regulatory subunit alpha isoform X1 [K02649]
  PIK3R3 (125172124): phosphatidylinositol 3-kinase regulatory subunit gamma isoform X1 [K02649]
  PRKCA (125151135): protein kinase C alpha type [K02677; EC 2.7.11.13]
  HRAS (125146782): GTPase HRas isoform X1 [K02833]
  RPS6 (125150290): 40S ribosomal protein S6 [K02991]
  125151839: small subunit ribosomal protein S6e [K02991]
  125152371: small subunit ribosomal protein S6e [K02991]
  GSK3B (125174815): glycogen synthase kinase-3 beta isoform X1 [K03083; EC 2.7.11.26]
  SOS1 (125161831): son of sevenless homolog 1 isoform X1 [K03099]
  SOS2 (125167677): son of sevenless homolog 2 isoform X1 [K03099]
  125157328: translation initiation factor 4E [K03259]
  EIF4E (125163681): eukaryotic translation initiation factor 4E isoform X1 [K03259]
  EIF4E1B (125164588): eukaryotic translation initiation factor 4E type 1B [K03259]
  125171739: translation initiation factor 4E [K03259]
  EIF4E2 (125172154): eukaryotic translation initiation factor 4E type 2 isoform X1 [K03259]
  EGF (125164093): pro-epidermal growth factor [K04357]
  PDGFA (125154510): platelet-derived growth factor subunit A isoform X1 [K04359]
  EGFR (125160878): epidermal growth factor receptor isoform X1 [K04361; EC 2.7.10.1]
  PDGFRA (125163328): platelet-derived growth factor receptor alpha [K04363; EC 2.7.10.1]
  GRB2 (125151442): growth factor receptor-bound protein 2 [K04364]
  BRAF (125152888): serine/threonine-protein kinase B-raf isoform X1 [K04365; EC 2.7.11.1]
  RAF1 (125152491): RAF proto-oncogene serine/threonine-protein kinase isoform X1 [K04366; EC 2.7.11.1]
  MAP2K1 (125167652): dual specificity mitogen-activated protein kinase kinase 1 [K04368; EC 2.7.12.2]
  MAP2K2 (125149335): dual specificity mitogen-activated protein kinase kinase 2 [K04369; EC 2.7.12.2]
  MAPK1 (125149069): mitogen-activated protein kinase 1 [K04371; EC 2.7.11.24]
  MAPK3 (125154521): mitogen-activated protein kinase 3 isoform X1 [K04371; EC 2.7.11.24]
  JAK2 (125150241): tyrosine-protein kinase JAK2 isoform X1 [K04447; EC 2.7.10.2]
  AKT2 (125152911): RAC-beta serine/threonine-protein kinase isoform X1 [K04456; EC 2.7.11.1]
  AKT3 (125155304): RAC-gamma serine/threonine-protein kinase isoform X1 [K04456; EC 2.7.11.1]
  AKT1 (125167750): RAC-alpha serine/threonine-protein kinase [K04456; EC 2.7.11.1]
  BCL2L1 (125162001): bcl-2-like protein 1 [K04570]
  RPS6KB2 (125147134): ribosomal protein S6 kinase beta-2 isoform X1 [K04688; EC 2.7.11.1]
  RPS6KB1 (125151143): ribosomal protein S6 kinase beta-1 isoform X1 [K04688; EC 2.7.11.1]
  STAT3 (125158440): signal transducer and activator of transcription 3 isoform X1 [K04692]
  IL6R (125155265): interleukin-6 receptor subunit alpha [K05055]
  ERBB2 (125158497): receptor tyrosine-protein kinase erbB-2 [K05083; EC 2.7.10.1]
  ERBB3 (125169914): receptor tyrosine-protein kinase erbB-3 [K05084; EC 2.7.10.1]
  IGF1R (125167768): insulin-like growth factor 1 receptor isoform X1 [K05087; EC 2.7.10.1]
  PDGFRB (125166177): platelet-derived growth factor receptor beta isoform X1 [K05089; EC 2.7.10.1]
  FGFR2 (125147994): fibroblast growth factor receptor 2 isoform X1 [K05093; EC 2.7.10.1]
  FGFR3 (125159206): LOW QUALITY PROTEIN: fibroblast growth factor receptor 3 [K05094; EC 2.7.10.1]
  KDR (125164023): vascular endothelial growth factor receptor 2 isoform X1 [K05098; EC 2.7.10.1]
  MET (125160764): hepatocyte growth factor receptor isoform X1 [K05099; EC 2.7.10.1]
  AXL (125152866): tyrosine-protein kinase receptor UFO isoform X1 [K05115; EC 2.7.10.1]
  IL6 (125152182): interleukin-6 isoform X1 [K05405]
  VEGFA (125165878): vascular endothelial growth factor A [K05448]
  PDGFD (125146630): platelet-derived growth factor D isoform X1 [K05450]
  PDGFC (125164369): platelet-derived growth factor C isoform X1 [K05450]
  NRG1 (125164429): neuregulin 1 [K05455]
  NRG2 (125160614): neuregulin 2 [K05456]
  IGF1 (125171123): insulin-like growth factor I isoform X1 [K05459]
  HGF (125160804): hepatocyte growth factor isoform X1 [K05460]
  GAS6 (125163330): growth arrest-specific 6 [K05464]
  SRC (125162234): proto-oncogene tyrosine-protein kinase Src [K05704; EC 2.7.10.2]
  PLCG2 (125152537): 1-phosphatidylinositol 4,5-bisphosphate phosphodiesterase gamma-2 [K05859; EC 3.1.4.11]
  SHC1 (125155101): SHC-transforming protein 1 isoform X1 [K06279]
  MTOR (125172574): serine/threonine-protein kinase mTOR isoform X1 [K07203; EC 2.7.11.1]
  EIF4EBP1 (125164115): eukaryotic translation initiation factor 4E-binding protein 1 [K07205]
  KRAS (125170295): GTPase KRas [K07827]
  NRAS (125171937): GTPase NRas [K07828]
  NF1 (125151203): neurofibromin 1 [K08052]
  TGFA (125162665): protransforming growth factor alpha isoform X1 [K08774]
  ARAF (125157334): serine/threonine-protein kinase A-Raf [K08845; EC 2.7.11.1]
  FOXO3 (125165393): forkhead box protein O3 [K09408]
  GAB1 (125163757): GRB2-associated-binding protein 1 [K09593]
  JAK1 (125173198): tyrosine-protein kinase JAK1 [K11217; EC 2.7.10.2]
  BCL2L11 (125162403): bcl-2-like protein 11 isoform X1 [K16341]
  PDGFB (125170976): platelet-derived growth factor subunit B isoform X1 [K17386]
  SHC2 (125159758): SHC-transforming protein 2 isoform X1 [K17447]
  SHC3 (125150616): SHC-transforming protein 3 [K17448]
  SHC4 (125168731): SHC-transforming protein 4 [K17449]
  FGF2 (125164816): LOW QUALITY PROTEIN: fibroblast growth factor 2 [K18497]
  PRKCB (125154310): protein kinase C beta type isoform X1 [K19662; EC 2.7.11.13]
  PRKCG (125153700): protein kinase C gamma type isoform X1 [K19663; EC 2.7.11.13]
